Protoheme biosynthesis in Ignelater luminosus

Class: Porphyrin-containing compound metabolism. Proteins placed by automatic annotation (unreviewed entries).

Sub-pathway: protoheme from protoporphyrin-IX
Step 1 of 1: protoporphyrin ferrochelatase (EC 4.98.1.1). Genes: ILUMI_08539 (A0A8K0GDA7)
  heme b + 2 H(+) = protoporphyrin IX + Fe(2+) [RHEA:22584]
